Organism: Methylotuvimicrobium alcaliphilum 20Z. Proteins placed by automatic annotation (unreviewed entries).

Sub-pathway: phenylpyruvate from prephenate
Step 1 of 1: prephenate dehydratase (EC 4.2.1.51); chorismate mutase (EC 5.4.99.5). Genes: pheA (MEALZ_2498, G4SWG3)
  prephenate + H(+) = 3-phenylpyruvate + CO2 + H2O [RHEA:21648]
  chorismate = prephenate [RHEA:13897]

Pathway: L-phenylalanine biosynthesis (amino-acid biosynthesis) in Methylotuvimicrobium alcaliphilum 20Z.
